Organism: Sus scrofa

Ligands in cell-cell communication lists:
AGRP (Agouti-related protein): listed by ConnectomeDB2025; inferred from the human pair; PMID 11461706
ANGPTL4 (Angiopoietin-related protein 4): listed by ConnectomeDB2025; inferred from the human pair; PMID 29017031
CCL5 (C-C motif chemokine 5 (Fragment)): listed by ConnectomeDB2025; inferred from the human pair; PMID 14637022
CXCL8 (Interleukin-8): listed by ConnectomeDB2025; inferred from the human pair; PMID 12902511
FGF2: listed by ConnectomeDB2025; inferred from the human pair; PMID 15226297, 16982797
HGF: listed by ConnectomeDB2025; inferred from the human pair; PMID 11830493
HMGB1 (High mobility group protein B1): listed by ConnectomeDB2025; inferred from the human pair; PMID 1369684
MDK: listed by ConnectomeDB2025; inferred from the human pair; PMID 15226297, 9089390
PTN (Pleiotrophin): listed by ConnectomeDB2025; inferred from the human pair; PMID 15226297
SCGB3A2: listed by ConnectomeDB2025; inferred from the human pair; PMID 30526845
THBS1: listed by ConnectomeDB2025; inferred from the human pair; PMID 11257118
TNFSF13: listed by ConnectomeDB2025; inferred from the human pair; PMID 15846369

Receptor: SDC1